# Protein homeostasis > ubiquitin-proteasome system > 26S proteasome > 19S regulatory particle > non-ATPase components > regulatory component RPN12

Organism: Vaccinium macrocarpon
Source: MapMan bin assignment (PLAZA 5.0)

Genes assigned to this bin (2):
- vmacro13883
- vmacro21480

Identifier: 19.2.5.2.2.11
Parent bin: Protein homeostasis > ubiquitin-proteasome system > 26S proteasome > 19S regulatory particle > non-ATPase components
